Organism: Sorghum bicolor
Source: MapMan bin assignment (PLAZA 5.0)

Rad54-like group (2):
- LOC8059275 (protein CHROMATIN REMODELING 20)
- LOC8078914 (DNA repair and recombination protein RAD54)

SSO1653-like group (6):
LOC8064303, LOC8065146, LOC8065326, LOC8074455, LOC8077364, LOC8085055

Rad5/16-like group (8):
LOC110436507, LOC8057260, LOC8077499, LOC8085740, LOC8066526, LOC8054708, LOC8074750, LOC8069687

SMARCAL1-like group (2):
- LOC8078999 (DNA annealing helicase and endonuclease ZRANB3)
- LOC8083720 (SWI/SNF-related matrix-associated actin-dependent regulator of chromatin subfamily A-like protein 1 homolog)

MapMan bin: Chromatin organisation > nucleosome remodeling > other chromatin remodeling activities
Identifier: 12.4.8
Parent bin: Chromatin organisation > nucleosome remodeling
Child terms with annotated genes: Chromatin organisation > nucleosome remodeling > other chromatin remodeling activities > Rad54-like group (2); Chromatin organisation > nucleosome remodeling > other chromatin remodeling activities > SSO1653-like group (6); Chromatin organisation > nucleosome remodeling > other chromatin remodeling activities > Rad5/16-like group (8); Chromatin organisation > nucleosome remodeling > other chromatin remodeling activities > SMARCAL1-like group (2)
